UDP-alpha-D-glucuronate biosynthesis in Rhizobium subbaraonis

Class: Nucleotide-sugar biosynthesis. Proteins placed by automatic annotation (unreviewed entries).

Sub-pathway: UDP-alpha-D-glucuronate from UDP-alpha-D-glucose
Step 1 of 1: UDP-glucose 6-dehydrogenase (EC 1.1.1.22). Genes: SAMN05892877_101426 (A0A285U2C1)
  UDP-alpha-D-glucose + 2 NAD(+) + H2O = UDP-alpha-D-glucuronate + 2 NADH + 3 H(+) [RHEA:23596]
